urea cycle

Organism: Zea mays CML228
Source: MaizeGDB_E2P2_CML228 E2P2 pathway table (computationally predicted pathway/genome database)

Steps:
1. 2 ATP + hydrogen carbonate + ammonium => 2 ADP + phosphate + carbamoyl phosphate + 2 H+ (EC 6.3.4.16; RXN-13202)
   no enzyme is linked to this step in the database
2. L-ornithine + carbamoyl phosphate <=> H+ + L-citrulline + phosphate (EC 2.1.3.3; ORNCARBAMTRANSFER-RXN)
   enzyme: ornithine carbamoyltransferase, encoded by Zm00022ab022350, Zm00022ab127560, Zm00022ab176150, Zm00022ab190560, Zm00022ab203340, Zm00022ab228250, Zm00022ab255910, Zm00022ab347890, Zm00022ab408890, Zm00022ab411330, Zm00022ab425590, Zm00022ab425610
   follows step 5
3. L-aspartate + L-citrulline + ATP => H+ + L-arginino-succinate + diphosphate + AMP (EC 6.3.4.5; ARGSUCCINSYN-RXN)
   enzyme: argininosuccinate synthase, encoded by Zm00022ab417990
4. L-arginino-succinate => L-arginine + fumarate (EC 4.3.2.1; ARGSUCCINLYA-RXN)
   enzyme: argininosuccinate lyase, encoded by Zm00022ab401450
5. H2O + L-arginine => urea + L-ornithine (EC 3.5.3.1; ARGINASE-RXN)
   enzyme: arginase, encoded by Zm00022ab425170

Genes (15): Zm00022ab022350, Zm00022ab127560, Zm00022ab176150, Zm00022ab190560, Zm00022ab203340, Zm00022ab228250, Zm00022ab255910, Zm00022ab347890, Zm00022ab408890, Zm00022ab411330, Zm00022ab425590, Zm00022ab425610, Zm00022ab417990, Zm00022ab401450, Zm00022ab425170

Identifier: PWY-4984
Synonyms: Krebs ornithine cycle; Krebs-Henseleit cycle
Pathway class: Nitrogen Compound Metabolism
Evidence in the reference record: computational

Summary (from the reference record of this pathway):
General background: L-arginine is an essential protein amino acid which is involved in a variety of vital cellular and developmental functions and is metabolized in several pathways, e.g. in the urea cycle (this pathway). Arginine contributes to the biosynthesis of polyamines (compare superpathway of polyamine biosynthesis), represents a storage and transport form of nitrogen and is a precursor for the formation of the signaling molecule nitric oxide (NO) (see citrulline-nitric oxide cycle) [PMID 13958361]. It has been shown that in plants arginine embodies the highest amount of free amino acid nitrogen which can reach up to 50% in developing seedlings [PMID 16666818]. In this cycle urea is formed from two amino groups stemming from arginine and ammonia. In comparison to ammonia urea is a rather nontoxic compound and may serve as storage compound for recyclable nitrogen. About the pathway: Most but not all enzymes involved in the urea cycle have been characterized in plants. While information about argininosuccinate synthase and carbamoyl phosphate synthase (ammonia) remains sparse the three residual enzymes, ornithine carbamoyltransferase, argininosuccinate lyase and arginase have been distinguished in Arabidopsis thaliana. The cDNA encoding for ornithine carbamoyltransferase (OTC) catalyzing the formation of citrulline has been identified from a T-DNA-tagged mutant [PMID 10561504] and the argininosuccinate lyase, the enzyme that reversibly converts argininosuccinate to arginine and fumarate has been partially purified from Arabidopsis [PMID 17651442]. The last step in the pathway the hydrolyzation of arginine to form ornithine under the liberation of urea is catalyzed by arginase. The enzymatic activity has bee confirmed by functional complementation of an arginase-deficient yeast mutant [PMID 7770544]. Arginase has been localized to mitochondria in soybean [PMID 10787060] which is also expected to be the case for other plants. Therefore arginine must enter the mitochondrion for further metabolization (e.g. arginase), and the resulting ornithine is exported from this organelle indicating the existence of amino acid transporters involved in the pathway. Recently mitochondrial transporters specific for arginine have been found and characterized in Arabidopsis supporting the current view of the pathway [PMID 16730327].
